Propanoate metabolism - Methanothrix soehngenii
KEGG pathway mcj00640
Organism: Methanothrix soehngenii (Prokaryotes > Archaea > Methanobacteriota > Methanothrix)
Derived from the reference map by orthology, which does not show that the pathway is active here.
Class: Metabolism > Carbohydrate metabolism

Reactions
- Propanoyl-CoA <=> Propionyladenylate. Propionyladenylate + CoA <=> AMP + Propanoyl-CoA (R00926, EC 6.2.1.1). Catalysed by acetyl-CoA synthetase: acsA (MCON_0556), acsA (MCON_0558), acsA (MCON_0559), acsA (MCON_0561), MCON_0780, acsA (MCON_2868).
- Propionyladenylate <=> Propanoate. ATP + Propanoate <=> Diphosphate + Propionyladenylate (R01354, EC 6.2.1.1). Catalysed by acetyl-CoA synthetase: acsA, MCON_0780.
- Propanoate <=> Propanoyl-CoA. ATP + Propanoate + CoA <=> ADP + Orthophosphate + Propanoyl-CoA (R00920, EC 6.2.1.13). Catalysed by acetate---CoA ligase (ADP-forming): MCON_1712.
- Propanoyl-CoA => 2-Oxobutanoate. 2 Oxidized ferredoxin + 2-Oxobutanoate + CoA <=> 2 Reduced ferredoxin + Propanoyl-CoA + CO2 + 2 H+ (R01199, EC 1.2.7.1). Catalysed by pyruvate ferredoxin oxidoreductase alpha subunit: porA (MCON_1469); pyruvate ferredoxin oxidoreductase beta subunit: porB (MCON_1470); pyruvate ferredoxin oxidoreductase delta subunit: porD (MCON_1468); pyruvate ferredoxin oxidoreductase gamma subunit: vorC (MCON_1467).

Compounds on the reference map, across all species
Acetyl-CoA; Oxaloacetate; Succinate; Thiamin diphosphate; Malonyl-CoA; Succinyl-CoA; beta-Alanine; Propanoyl-CoA; 2-Oxobutanoate; Glycerone phosphate; Propanoate; (S)-Lactate; 3-Oxopropanoate; (S)-Lactaldehyde; Propanal; Acrylic acid; Methylglyoxal; Propane-1,2-diol; (S)-Methylmalonyl-CoA; Propynoate; Lactoyl-CoA; Propenoyl-CoA; 3-Hydroxypropanoate; (R)-Methylmalonyl-CoA; Methylmalonate; 2-Methylcitrate; beta-Alanyl-CoA; Propanoyl phosphate; (Z)-But-2-ene-1,2,3-tricarboxylate; (2S,3R)-3-Hydroxybutane-1,2,3-tricarboxylate; Hydroxyacetone; 3-Hydroxypropionyl-CoA; Propane-1-ol; Propionyladenylate; 2-Hydroxybutanoic acid; 3-Oxopropionyl-CoA; (S)-Methylmalonate semialdehyde; Enzyme N6-(lipoyl)lysine; Enzyme N6-(dihydrolipoyl)lysine; 2-(alpha-Hydroxypropyl)thiamine diphosphate; Enzyme N6-(S-propyldihydrolipoyl)lysine; 2-Methyl-trans-aconitate

Related pathways
- Glycolysis / Gluconeogenesis; Citrate cycle (TCA cycle); Glycine, serine and threonine metabolism; Cysteine and methionine metabolism; Valine, leucine and isoleucine degradation; beta-Alanine metabolism; Pyruvate metabolism; C5-Branched dibasic acid metabolism; Pantothenate and CoA biosynthesis
